Target: AOC1
Organism: Homo sapiens
Evidence: text mining, prediction, high-throughput screens or automatic expansion of pathway diagrams; not curated as such by hand
Identifier: P19801
Protein name: Diamine oxidase [copper-containing]

Text-mined or predicted regulation:
- Transcription factors without a cited paper, each regulates transcription of AOC1: CTCF, E2F1, EGR1, FOS, FOXA1, MITF, PRDM14, TFAP2C, VDR [PAZAR, DoRothEA confidence D]